CTP biosynthesis via salvage pathway in Aspergillus fumigatus A1163

Class: Pyrimidine metabolism. Proteins placed by automatic annotation (unreviewed entries).

Sub-pathway: CTP from cytidine
Step 1 of 3: uridine/cytidine kinase (EC 2.7.1.48). Genes: AFUB_022460 (B0XVJ4)
  uridine + ATP = UMP + ADP + H(+) [RHEA:16825]
  cytidine + ATP = CMP + ADP + H(+) [RHEA:24674]
